Pathway: Valine, leucine and isoleucine degradation - Helicovermis profundi
KEGG pathway hprf00280
Organism: Helicovermis profundi (Prokaryotes > Bacteria > Clostridia > Helicovermis)
Genes are placed on KEGG's reference pathway by orthology. The organism may not use every step.
Class: Metabolism > Amino acid metabolism

## Propanoyl-CoA metabolism, propanoyl-CoA => succinyl-CoA (module M00741, partly present)
1. Propanoyl-CoA => (S)-Methylmalonyl-CoA. Reaction R01859. No gene is listed for this step.
2. (S)-Methylmalonyl-CoA <=> (R)-Methylmalonyl-CoA. (R)-Methylmalonyl-CoA <=> (S)-Methylmalonyl-CoA (R02765, EC 5.1.99.1). Catalysed by methylmalonyl-CoA/ethylmalonyl-CoA epimerase: mce (HLPR_25080).
3. (R)-Methylmalonyl-CoA <=> Succinyl-CoA (R00833, EC 5.4.99.2). Catalysed by methylmalonyl-CoA mutase, N-terminal domain: HLPR_25110; methylmalonyl-CoA mutase, C-terminal domain: HLPR_25100.

## Further reactions
L-Leucine <=> 4-Methyl-2-oxopentanoate. L-Leucine + 2-Oxoglutarate <=> 4-Methyl-2-oxopentanoate + L-Glutamate (R01090, EC 2.6.1.42). Catalysed by branched-chain amino acid aminotransferase: HLPR_06520, ilvE (HLPR_09260).
Enzyme N6-(dihydrolipoyl)lysine => Enzyme N6-(lipoyl)lysine. Enzyme N6-(dihydrolipoyl)lysine + NAD+ <=> Enzyme N6-(lipoyl)lysine + NADH + H+ (R07618, EC 1.8.1.4). Catalysed by dihydrolipoyl dehydrogenase: lpdA (HLPR_14460).
4-Methyl-2-oxopentanoate => 3-Methylbutanoyl-CoA. 4-Methyl-2-oxopentanoate + CoA + 2 Oxidized ferredoxin <=> 3-Methylbutanoyl-CoA + CO2 + 2 Reduced ferredoxin + H+ (R08566, EC 1.2.7.7). Catalysed by 2-oxoisovalerate ferredoxin oxidoreductase delta subunit: porD (HLPR_01110).
(S)-2-Methylbutanoyl-CoA => 2-Methylbut-2-enoyl-CoA. (S)-2-Methylbutanoyl-CoA + Acceptor <=> 2-Methylbut-2-enoyl-CoA + Reduced acceptor (R03172, EC 1.3.8.1). Catalysed by butyryl-CoA dehydrogenase: HLPR_07360.
Acetyl-CoA <=> Acetoacetyl-CoA. 2 Acetyl-CoA <=> CoA + Acetoacetyl-CoA (R00238, EC 2.3.1.9). Catalysed by acetyl-CoA C-acetyltransferase: HLPR_02630.
2-Methylpropanoyl-CoA => 2-Methylprop-2-enoyl-CoA. 2-Methylpropanoyl-CoA + Acceptor <=> 2-Methylprop-2-enoyl-CoA + Reduced acceptor (R02661, EC 1.3.8.1). Catalysed by butyryl-CoA dehydrogenase: HLPR_07360.
(S)-Methylmalonate semialdehyde => Methylmalonate. (S)-Methylmalonate semialdehyde + NAD+ + H2O <=> Methylmalonate + NADH + H+ (R03869, EC 1.2.1.3). Catalysed by aldehyde dehydrogenase (NAD+): HLPR_12650.
L-Valine <=> 3-Methyl-2-oxobutanoic acid. L-Valine + 2-Oxoglutarate <=> 3-Methyl-2-oxobutanoic acid + L-Glutamate (R01214, EC 2.6.1.42). Catalysed by branched-chain amino acid aminotransferase: HLPR_06520, ilvE.
3-Methyl-2-oxobutanoic acid => 2-Methylpropanoyl-CoA. 3-Methyl-2-oxobutanoic acid + CoA + 2 Oxidized ferredoxin <=> 2-Methylpropanoyl-CoA + CO2 + 2 Reduced ferredoxin + H+ (R07160, EC 1.2.7.7). Catalysed by 2-oxoisovalerate ferredoxin oxidoreductase delta subunit: porD.
(S)-3-Methyl-2-oxopentanoic acid => (S)-2-Methylbutanoyl-CoA. (S)-3-Methyl-2-oxopentanoic acid + CoA + 2 Oxidized ferredoxin <=> (S)-2-Methylbutanoyl-CoA + CO2 + 2 Reduced ferredoxin + H+ (R08567, EC 1.2.7.7). Catalysed by 2-oxoisovalerate ferredoxin oxidoreductase delta subunit: porD.
L-Isoleucine <=> (S)-3-Methyl-2-oxopentanoic acid. L-Isoleucine + 2-Oxoglutarate <=> (S)-3-Methyl-2-oxopentanoic acid + L-Glutamate (R02199, EC 2.6.1.42). Catalysed by branched-chain amino acid aminotransferase: HLPR_06520, ilvE.
